Organism: Solanum tuberosum
Source: MapMan bin assignment (PLAZA 5.0)

Genes assigned to this bin (1):
- LOC102581424 (mitogen-activated protein kinase kinase kinase NPK1)

MapMan bin: Cell cycle organisation > cytokinesis > phragmoplast disassembly > NACK-PQR signalling pathway > MAPKK-kinase (NPK/ANP)
Identifier: 13.4.4.1.2
Parent bin: Cell cycle organisation > cytokinesis > phragmoplast disassembly > NACK-PQR signalling pathway
